Pathway: Two-component system - Pseudomonas fragi
KEGG pathway pfz02020
Organism: Pseudomonas fragi (Prokaryotes > Bacteria > other Gammaproteobacteria > Pseudomonas)
The steps and any description are KEGG's general ones. This genome's genes are matched to them by orthology.
Class: Environmental Information Processing > Signal transduction

Two-component signal transduction systems enable bacteria to sense, respond, and adapt to changes in their environment or in their intracellular state. Each two-component system consists of a sensor protein-histidine kinase (HK) and a response regulator (RR). In the prototypical two-component pathway, the sensor HK phosphorylates its own conserved His residue in response to a signal(s) in the environment. Subsequently, the phosphoryl group of HK is transferred onto a specific Asp residue on the RR. The activated RR can then effect changes in cellular physiology, often by regulating gene expression. Two-component pathways thus often enable cells to sense and respond to stimuli by inducing changes in transcription.

## Interactions and regulation (reference wiring, genes placed by orthology)
- Key: -> activation, -| inhibition, => induced expression, =| repressed expression, --- binding, -+- dissociation, ..> indirect effect, -/- lost interaction, ... state change.
- Orthophosphate is linked to AV641_00975 [phoR] (relation type not given)
- AV641_00975 [phoR] -> AV641_00980 [phoB] (phosphorylation)
- Magnesium cation is linked to AV641_05965 [phoQ] (relation type not given)
- AV641_05965 [phoQ] -> AV641_05960 [phoP] (phosphorylation)
- Polymyxin B is linked to AV641_05965 [phoQ] (relation type not given)
- Potassium cation is linked to AV641_21500 [envZ] (relation type not given)
- AV641_21500 [envZ] -> AV641_21505 [ompR] (phosphorylation)
- D-Glucose 6-phosphate is linked to AV641_16955 [uhpC] (relation type not given)
- AV641_15550 [cpxR] => AV641_17600 [degP]
- D-Glucose is linked to AV641_19210 [rcsC]/AV641_19260 [rcsC] (relation type not given)
- AV641_12640 [csrA]/AV641_17175 [csrA]/AV641_14175 [csrA] => AV641_06030 [barA]
- AV641_06030 [barA] -> AV641_09730 [uvrY] (phosphorylation)
- Copper is linked to AV641_21785 [cusS] group (AV641_21785 [cusS], AV641_03195 [cusS], AV641_07135 [cusS], AV641_03260 [cusS], AV641_04235 [cusS]) (relation type not given)
- AV641_21785 [cusS] group -> AV641_21780 [cusR] group (AV641_21780 [cusR], AV641_03200 [cusR], AV641_07140 [cusR], AV641_03265 [cusR], AV641_04240 [cusR]) (phosphorylation)
- AV641_21780 [cusR] group => AV641_03175 [cusB]; AV641_03170 [cusA]
- AV641_06925 [evgS] group (AV641_06925 [evgS], AV641_13310 [evgS], AV641_07320 [evgS], AV641_07325 [evgS]) -> AV641_06930 [evgA]/AV641_13305 [evgA]/AV641_05095 [evgA] (phosphorylation)
- L-Noradrenaline/L-Adrenaline -> AV641_08545 [qseC]
- AV641_08545 [qseC] -> AV641_08540 [qseB] (phosphorylation)
- AV641_08540 [qseB] => AV641_15430 [fliC]; fliA; motC/AV641_20810 [motA]
- Potassium cation -> AV641_07445 [kdpD]
- AV641_07445 [kdpD] -> AV641_07450 [kdpE] (phosphorylation)
- AV641_07450 [kdpE] => AV641_07430 [kdpA]; AV641_07435 [kdpB]; AV641_07440 [kdpC]; AV641_07425 [kdpF]
- AV641_17645 [tctE] -> AV641_17650 [tctD] (phosphorylation)
- AV641_17650 [tctD] => AV641_17665 [tctA]/AV641_12955 [tctA]; AV641_17660 [tctB]; AV641_17655 [tctC]
- AV641_20195 [pprA] -> AV641_20210 [pprB] (phosphorylation)
- AV641_20210 [pprB] => AV641_19220 [fimC]/AV641_04500 [fimD]; AV641_20255 [flp]; AV641_20250 [cpaB] group (AV641_20250 [cpaB], AV641_20245 [cpaC], AV641_20240 [cpaE], AV641_20235 [cpaF], AV641_20230 [tadB], AV641_20225 [tadC], AV641_20220 [tadD], AV641_20190 [tadG])
- Nitrogen is linked to AV641_21585 [glnL] (relation type not given)
- AV641_21585 [glnL] -> glnG (phosphorylation)
- glnG => glnA group (glnA, AV641_07380 [glnA], AV641_16940 [glnA], AV641_19805 [glnA], AV641_01020 [glnA], AV641_01030 [glnA])
- Succinate/(S)-Malate/L-Aspartate is linked to AV641_21900 [dctB]/AV641_05950 [dctB] (relation type not given)
- AV641_21900 [dctB]/AV641_05950 [dctB] -> AV641_21905 [dctD]/AV641_05945 [dctD] (phosphorylation)
- AV641_21905 [dctD]/AV641_05945 [dctD] => AV641_05970 [dctA]
- AV641_00795 [kinB] -> AV641_00800 [algB] (phosphorylation)
- AV641_00800 [algB] => AV641_18510 [algD]
- L-Noradrenaline/L-Adrenaline is linked to AV641_08545 [qseC] (relation type not given)
- the complex of AV641_01505 [pilJ] + AV641_01510 [chpA] + AV641_01500 [pilI] -> AV641_01490 [pilG]; AV641_01495 [pilH] (phosphorylation)
- the complex of AV641_15265 [cheA] + AV641_08460 [aer] group (AV641_08460 [aer], AV641_22330 [mcp], AV641_17365 [mcp], AV641_19905 [mcp], AV641_15930 [mcp], AV641_21375 [mcp]) + AV641_15235 [cheW]/AV641_15240 [cheW] -> AV641_15275 [cheY]; AV641_10835 [cheB]/AV641_15260 [cheB]; AV641_16910 [cheV]/AV641_04270 [cheV]/AV641_07000 [cheV] (phosphorylation)
- AV641_10835 [cheB]/AV641_15260 [cheB] -| AV641_08460 [aer] group (demethylation)
- AV641_10830 [cheR]/AV641_16905 [cheR] -> AV641_08460 [aer] group (methylation)
- the complex of AV641_18150 [wspA] + AV641_18145 [wspB]/AV641_18135 [wspD] + AV641_18130 [wspE] -> AV641_18120 [wspR]; AV641_18125 [wspF] (phosphorylation)
- AV641_18125 [wspF] -| AV641_18150 [wspA] (demethylation)
- AV641_18120 [wspR] is linked to 3',5'-Cyclic diGMP (relation type not given)
- Fe-enterobactin is linked to AV641_06040 [pfeS] (relation type not given)
- AV641_06040 [pfeS] -> AV641_06035 [pfeR] (phosphorylation)
- AV641_06035 [pfeR] => AV641_13685 [fepA]
- AV641_18140 [wspC] -> AV641_18150 [wspA] (methylation)
- AV641_22210 [algR] => AV641_18510 [algD]
- AV641_15405 [flrA] => AV641_15400 [flrB]
- AV641_15400 [flrB] -> AV641_15395 [flrC] (phosphorylation)
- AV641_18895 [rpoN] => AV641_15400 [flrB]
- AV641_18895 [rpoN] => AV641_04995 [aauS]
- AV641_04995 [aauS] -> AV641_04990 [aauR] (phosphorylation)
- AV641_04990 [aauR] => AV641_14720 [aspQ]; AV641_05000 [gltL]; AV641_05005 [gltK]; AV641_05010 [gltJ]
- L-Glutamate is linked to AV641_04995 [aauS] (relation type not given)
- AV641_03930 [regB] -> AV641_03935 [regA] (phosphorylation)
- AV641_03935 [regA] => AV641_04425 [CYC]; AV641_04095 [UQCRFS1]; AV641_04100 [CYTB]; AV641_04105 [CYC1]; AV641_08430 [ccoN]/AV641_08450 [ccoN]/AV641_09125 [ccoN]; AV641_08425 [ccoO]/AV641_08445 [ccoO]; AV641_08420 [ccoQ]/AV641_08440 [ccoQ]; AV641_08415 [ccoP]/AV641_08435 [ccoP]; AV641_03450 [cydA]; AV641_03455 [cydB]
- AV641_06910 [sagS] -> AV641_15350 [hptB] (phosphorylation)
- AV641_15350 [hptB] -> AV641_15355 [hsbR] (phosphorylation)
- AV641_15355 [hsbR] -| AV641_15360 [hsbA] (phosphorylation)
- AV641_15360 [hsbA] -| AV641_16920 [flgM]
- AV641_16920 [flgM] -| fliA
- AV641_15895 [two-component system, sensor histidine kinase] -> AV641_15350 [hptB] (phosphorylation)

## Genes
- AV641_00975: PAS domain-containing sensor histidine kinase [K07636; EC 2.7.13.3]
- AV641_00980: two-component system response regulator [K07657]
- AV641_22450: phosphate-binding protein [K02040]
- AV641_16150: hypothetical protein [K02040]
- AV641_05965: histidine kinase [K07637; EC 2.7.13.3]
- AV641_05960: two-component system response regulator [K07660]
- AV641_21500: ATPase [K07638; EC 2.7.13.3]
- AV641_21505: two-component system response regulator [K07659]
- AV641_15550: two-component system response regulator [K07662]
- AV641_17600: serine peptidase [K04771; EC 3.4.21.107]
- AV641_09150: efflux transporter periplasmic adaptor subunit [K07799]
- AV641_09155: multidrug transporter [K07788]
- AV641_21785: histidine kinase [K07644; EC 2.7.13.3]
- AV641_03195: histidine kinase [K07644; EC 2.7.13.3]
- AV641_07135: ATPase [K07644; EC 2.7.13.3]
- AV641_03260: ATPase [K07644; EC 2.7.13.3]
- AV641_04235: histidine kinase [K07644; EC 2.7.13.3]
- AV641_21780: two-component system response regulator [K07665]
- AV641_03200: two-component system response regulator [K07665]
- AV641_07140: two-component system response regulator [K07665]
- AV641_03265: two-component system response regulator [K07665]
- AV641_04240: two-component system response regulator [K07665]
- AV641_03175: efflux transporter periplasmic adaptor subunit [K07798]
- AV641_03170: cation transporter [K07787]
- AV641_08545: histidine kinase [K07645; EC 2.7.13.3]
- AV641_08540: two-component system response regulator [K07666]
- AV641_15430: flagellin [K02406]
- fliA (AV641_15280): flagellar biosynthesis sigma factor [K02405]
- motC (AV641_15255): flagellar motor protein [K02556]
- AV641_20810: flagellar motor stator protein MotA [K02556]
- AV641_07445: histidine kinase [K07646; EC 2.7.13.3]
- AV641_07450: two-component system response regulator [K07667]
- AV641_07430: ATPase [K01546]
- AV641_07435: potassium-transporting ATPase subunit B [K01547; EC 7.2.2.6]
- AV641_07440: ATPase [K01548]
- AV641_07425: K+-transporting ATPase subunit F [K01545]
- AV641_17645: histidine kinase [K07649; EC 2.7.13.3]
- AV641_17650: two-component system response regulator [K07774]
- AV641_17665: tripartite tricarboxylate transporter TctA [K07793]
- AV641_12955: hypothetical protein [K07793]
- AV641_17660: hypothetical protein [K07794]
- AV641_17655: tricarboxylic transporter [K07795]
- AV641_00685: cytochrome B [K02259; EC 1.17.99.9]
- AV641_00005: chromosomal replication initiation protein DnaA [K02313]
- AV641_05710: hypothetical protein [K14205; EC 2.3.2.3]
- AV641_16670: porin [K18093; EC 3.4.21.-]
- AV641_11620: porin [K18093; EC 3.4.21.-]
- AV641_06040: histidine kinase [K19609; EC 2.7.13.3]
- AV641_06035: two-component system response regulator [K19610]
- AV641_13685: outer membrane receptor protein [K19611]
- AV641_22210: two-component system response regulator [K08083]
- AV641_18510: GDP-mannose dehydrogenase [K00066; EC 1.1.1.132]
- AV641_16955: hypothetical protein [K07783]
- AV641_19210: hybrid sensor histidine kinase/response regulator [K07677; EC 2.7.13.3]
- AV641_19260: hybrid sensor histidine kinase/response regulator [K07677; EC 2.7.13.3]
- AV641_19245: LuxR family transcriptional regulator [K07687]
- AV641_19250: LuxR family transcriptional regulator [K07687]
- AV641_07310: LuxR family transcriptional regulator [K07687]
- AV641_07330: LuxR family transcriptional regulator [K07687]
- AV641_06030: hybrid sensor histidine kinase/response regulator [K07678; EC 2.7.13.3]
- AV641_09730: two-component system response regulator [K07689]
- AV641_12640: carbon storage regulator [K03563]
- AV641_17175: carbon storage regulator [K03563]
- AV641_14175: carbon storage regulator [K03563]
- AV641_06925: hybrid sensor histidine kinase/response regulator [K07679; EC 2.7.13.3]
- AV641_13310: histidine kinase [K07679; EC 2.7.13.3]
- AV641_07320: sensor protein evgS [K07679; EC 2.7.13.3]
- AV641_07325: sensor protein evgS [K07679; EC 2.7.13.3]
- AV641_06930: LuxR family transcriptional regulator [K07690]
- AV641_13305: LuxR family transcriptional regulator [K07690]
- AV641_05095: LuxR family transcriptional regulator [K07690]
- ampC (AV641_07390): class C beta-lactamase [K01467; EC 3.5.2.6]
- AV641_20195: PAS domain-containing sensor histidine kinase [K27076; EC 2.7.13.3]
- AV641_20210: LuxR family transcriptional regulator [K27077]
- AV641_19220: fimbrial chaperone protein [K07346]
- AV641_04500: fimbrial protein [K07347]
- AV641_20255: hypothetical protein [K02651]
- AV641_20250: Flp pilus assembly protein CpaB [K02279]
- AV641_20245: secretin [K02280]
- AV641_20240: pilus assembly protein [K02282]
- AV641_20235: ATPase [K02283; EC 7.4.2.8]
- AV641_20230: type II secretion system protein F [K12510]
- AV641_20225: type II secretion system protein F [K12511]
- AV641_20220: hypothetical protein [K27079]
- AV641_20190: hypothetical protein [K27080]
- glnD (AV641_17950): [protein-PII] uridylyltransferase [K00990; EC 2.7.7.59]
- AV641_21585: PAS domain-containing sensor histidine kinase [K07708; EC 2.7.13.3]
- glnG (AV641_21590): nitrogen regulation protein NR(I) [K07712]
- AV641_07380: glutamine synthetase [K01915; EC 6.3.1.2]
- AV641_16940: glutamate--ammonia ligase [K01915; EC 6.3.1.2]
- AV641_19805: glutamine synthetase [K01915; EC 6.3.1.2]
- AV641_01020: glutamine synthetase [K01915; EC 6.3.1.2]
- AV641_01030: gamma-glutamylputrescine synthetase [K01915; EC 6.3.1.2]
- glnA (AV641_21575): glutamine synthetase [K01915; EC 6.3.1.2]
- AV641_19465: Fis family transcriptional regulator [K07713]
- AV641_19275: Short chain fatty acid transporter [K02106]
- AV641_09550: acetyl-CoA acetyltransferase [K00626; EC 2.3.1.9]
- AV641_09570: acetyl-CoA acetyltransferase [K00626; EC 2.3.1.9]
- AV641_10375: acetyl-CoA acetyltransferase [K00626; EC 2.3.1.9]
- AV641_13560: acetyl-CoA acetyltransferase [K00626; EC 2.3.1.9]
- AV641_19500: acetyl-CoA acetyltransferase [K00626; EC 2.3.1.9]
- AV641_09690: acetyl-CoA acetyltransferase [K00626; EC 2.3.1.9]
- AV641_11670: acetyl-CoA acetyltransferase [K00626; EC 2.3.1.9]
- AV641_20155: acetyl-CoA acetyltransferase [K00626; EC 2.3.1.9]
- AV641_21900: ATPase [K10125; EC 2.7.13.3]
- AV641_05950: two-component system sensor histidine kinase [K10125; EC 2.7.13.3]
- AV641_21905: Fis family transcriptional regulator [K10126]
- AV641_05945: C4-dicarboxylate ABC transporter [K10126]
- AV641_05970: C4-dicarboxylate transporter [K11103]
- AV641_18895: RNA polymerase sigma-54 factor [K03092]
- AV641_00795: PAS domain-containing sensor histidine kinase [K11383; EC 2.7.13.3]
- AV641_00800: two-component system response regulator [K11384]
- AV641_10830: chemotaxis protein CheR [K00575; EC 2.1.1.80]
- AV641_16905: chemotaxis protein [K00575; EC 2.1.1.80]
- AV641_22330: chemotaxis protein [K03406]
- AV641_17365: pili assembly chaperone [K03406]
- AV641_19905: chemotaxis protein [K03406]
- AV641_15930: chemotaxis protein [K03406]
- AV641_21375: chemotaxis protein [K03406]
- AV641_08460: chemotaxis protein [K03776]
- AV641_15235: chemotaxis protein CheW [K03408]
- AV641_15240: chemotaxis protein CheW [K03408]
- AV641_15265: chemotaxis protein CheA [K03407; EC 2.7.13.3]
- AV641_15275: histidine kinase [K03413]
- AV641_10835: chemotaxis protein CheB [K03412; EC 3.1.1.61, 3.5.1.44]
- AV641_15260: chemotaxis response regulator protein-glutamate methylesterase [K03412; EC 3.1.1.61, 3.5.1.44]
- AV641_16910: chemotaxis protein CheW [K03415]
- AV641_04270: chemotaxis protein CheW [K03415]
- AV641_07000: chemotaxis protein CheW [K03415]
- AV641_01505: chemotaxis protein [K02660]
- AV641_01500: chemotaxis protein CheW [K02659]
- AV641_01510: chemotaxis protein CheA [K06596]
- AV641_01490: pilus assembly protein PilG [K02657]
- AV641_01495: two-component system response regulator [K02658]
- AV641_01515: chemotaxis protein [K06598]
- AV641_18140: chemotaxis protein CheR [K13486]
- AV641_18150: chemotaxis protein [K13487]
- AV641_18145: chemotaxis protein CheW [K13488]
- AV641_18135: chemotaxis protein CheW [K13489]
- AV641_18130: hybrid sensor histidine kinase/response regulator [K13490]
- AV641_18125: chemotaxis response regulator protein-glutamate methylesterase [K13491; EC 3.1.1.61]
- AV641_18120: diguanylate cyclase response regulator [K11444; EC 2.7.7.65]
- AV641_21720: histidine kinase [K11354; EC 2.7.13.3]
- AV641_10845: hypothetical protein [K13589]
- AV641_15405: AAA family ATPase [K10941]
- AV641_15400: PAS domain-containing sensor histidine kinase [K10942; EC 2.7.13.3]
- AV641_15395: Fis family transcriptional regulator [K10943]
- AV641_04995: histidine kinase [K17060; EC 2.7.13.3]
- AV641_04990: Fis family transcriptional regulator [K17061]
- AV641_05000: amino acid ABC transporter ATP-binding protein [K10004; EC 7.4.2.1]
- AV641_05005: amino acid ABC transporter permease [K10002]
- AV641_05010: amino acid ABC transporter permease [K10003]
- AV641_14720: L-asparaginase [K05597; EC 3.5.1.38]
- AV641_02350: cyclic AMP receptor protein [K10914]
- AV641_14445: glutaminase A [K01425; EC 3.5.1.2]
- AV641_03930: histidine kinase [K15011; EC 2.7.13.3]
- AV641_03935: two-component system response regulator [K15012]
- AV641_04095: ubiquinol-cytochrome c reductase iron-sulfur subunit [K00411; EC 7.1.1.8]
- AV641_04100: cytochrome B [K00412]
- AV641_04105: cytochrome C [K00413]
- AV641_04425: cytochrome C [K08738]
- AV641_08430: cytochrome C oxidase Cbb3 [K00404; EC 7.1.1.9]
- AV641_08450: cytochrome C oxidase Cbb3 [K00404; EC 7.1.1.9]
- AV641_09125: cytochrome C oxidase Cbb3 [K00404; EC 7.1.1.9]
- AV641_08425: cytochrome C oxidase Cbb3 [K00405]
- AV641_08445: cytochrome C oxidase Cbb3 [K00405]
- AV641_08420: cytochrome oxidase [K00407]
- AV641_08440: cytochrome oxidase [K00407]
- AV641_08415: cytochrome C oxidase Cbb3 [K00406]
- AV641_08435: cytochrome C oxidase Cbb3 [K00406]
- AV641_03450: cytochrome D ubiquinol oxidase subunit I [K00425; EC 7.1.1.7]
- AV641_03455: ubiquinol oxidase subunit II [K00426; EC 7.1.1.7]
- AV641_20900: channel protein TolC [K12340]
- AV641_13125: sugar transporter [K01991]
- AV641_06540: protein-tyrosine-phosphatase [K25307; EC 3.1.3.48]
- AV641_01955: RNA polymerase subunit sigma [K23514]
- AV641_06270: RNA polymerase subunit sigma [K23514]
- AV641_12885: RNA polymerase subunit sigma [K23514]
- AV641_21850: RNA polymerase subunit sigma [K23514]
- AV641_21855: iron dicitrate transport regulator FecR [K07165]
- AV641_13855: peptide ABC transporter substrate-binding protein [K07165]
- AV641_16105: peptide ABC transporter substrate-binding protein [K07165]
- AV641_01950: amino acid ABC transporter substrate-binding protein [K07165]
- AV641_13615: iron dicitrate transport regulator FecR [K07165]
- AV641_12890: iron dicitrate transport regulator FecR [K07165]
- AV641_16820: iron dicitrate transport regulator FecR [K07165]
- AV641_18640: sugar ABC transporter substrate-binding protein [K07165]
- AV641_04395: iron dicitrate transport regulator FecR [K07165]
- AV641_17515: glycerol-3-phosphate ABC transporter substrate-binding protein [K07165]
- AV641_06265: histidine kinase [K07165]
- AV641_06910: hybrid sensor histidine kinase/response regulator [K20973; EC 2.7.13.3]
- AV641_15895: hybrid sensor histidine kinase/response regulator [K20974; EC 2.7.13.3]
- AV641_15350: histidine kinase [K20976]
- AV641_15355: fused response regulator/phosphatase [K20977]
- AV641_15360: anti-anti-sigma factor [K20978]
- AV641_16920: flagellar biosynthesis anti-sigma factor FlgM [K02398]

## Compounds on the reference map, across all species
Oxygen; Orthophosphate; L-Glutamate; D-Glucose; Manganese; Oxaloacetate; Zinc cation; Succinate; L-Aspartate; L-Glutamine; Copper; Nitrite; D-Glucose 6-phosphate; Fumarate; (S)-Malate; Citrate; Acetoacetate; CO; Potassium cation; Nitrate; Hydrogen; Nickel; Magnesium cation; Ubiquinone; Nitric oxide; L-Noradrenaline; Nitrogen; L-Adrenaline; Menaquinone; L-Fucose; Trimethylamine N-oxide; Bacitracin; Tetrathionate; (3R)-3-Hydroxydodecanoyl-[acyl-carrier protein]; 2-Demethylmenaquinone; Fe-enterobactin; Vancomycin; Lead; Polymyxin B; N-(3-(S)-Hydroxybutyryl)homoserine lactone; 3-Hydroxy-palmitic acid methyl ester; Ramoplanin A2; Colistin sulfate; Fe3+; AI-2; 3',5'-Cyclic diGMP; CAI-1; 12-Methyltetradecanoic acid; cis-11-Methyl-2-dodecenoic acid; AIP-1; CSP; AIP-2; AIP-3; AIP-4; AgrD1 peptide

## Related pathways
- Oxidative phosphorylation; Peptidoglycan biosynthesis; Nitrogen metabolism; Bacterial chemotaxis; Flagellar assembly; Bacterial secretion system
